Glutathione biosynthesis in Martinezella hainanensis

Class: Sulfur metabolism. Proteins placed by automatic annotation (unreviewed entries).

Sub-pathway: glutathione from L-cysteine and L-glutamate
Step 2 of 2: glutathione synthase (EC 6.3.2.3). Genes: gshB (GA0061100_11610, A0A1C3WCZ3)
  gamma-L-glutamyl-L-cysteine + glycine + ATP = glutathione + ADP + phosphate + H(+) [RHEA:13557]
